Cytoskeleton organisation > microtubular network > microtubule Tubulin heterodimer formation > gamma-Tubulin Ring Complex (gamma-TuRC) > component GCP3
Lactuca sativa, MapMan bin assignment (PLAZA 5.0)

Identifier: 20.1.2.1.3
Parent bin: Cytoskeleton organisation > microtubular network > microtubule Tubulin heterodimer formation > gamma-Tubulin Ring Complex (gamma-TuRC)

Genes assigned to this bin (2):
- Lsat_1_v5_gn_5_165321
- Lsat_1_v5_gn_9_26020
